polyvinyl alcohol degradation

Organism: Olea europaea var. sylvestris
Source: Oeuropaea_sylvestrisCyc enzyme list, placed on PMN pathways by enzyme name (computationally predicted pathway/genome database)

Identifier: PWY-6464
Pathway class: Alcohol Degradation
Evidence in the reference record: computational

Summary (from the reference record of this pathway):
Summary from MetaCyc:

Polyvinyl alcohol (PVA) is a water-soluble synthetic polymer that is used in paper and textile mills and in copolymers as a biodegradable segment. PVA is the only xenobiotic carbon-chain polymer that is known to be biodegradable at high molecular weights [PMID 16804170]. The pathway for its degradation has been studied in several organisms, including Brevundimonas vesicularis [PMID 820265], Alcaligenes faecalis, Pseudomonas sp. strain VM15C [PMID 16347841, 10746768] and Sphingopyxis sp. 113P3 [PMID 15817792].

The major route of polyvinyl alcohol(n) degradation involves its importation into the periplasm, where it is oxidized by polyvinyl alcohol dehydrogenase (cytochrome) to oxidized polyvinyl alcohol(n), which is then hydrolyzed by oxidized polyvinylalcohol hydrolase, releasing acetate monomers. A PVA oxidase enzyme has also been reported n earlier works [PMID 16346065, 16346711]. However, it is not clear whether this enzyme actually exists.

PVA dehydrogenase enzymes have been purified from several organisms including Sphingopyxis sp. 113P3, and all appear to be quinohaemoprotein that contain pyrroloquinoline quinone. The enzymes show a somewhat broad substrate specificity with 1, 3-diols, although PVA is the most favorable substrate.

The genes encoding these enzymes have been cloned from several organisms [PMID 16804170, 8782398, 10746768, 15817792]. In addition, the gene encoding the native cytochrome c from Sphingopyxis sp. 113P3 has been cloned and expressed in Escherichia coli. The recombinant cytochrome c was fully reduced by PVA when coupled with a catalytic amount of the recombinant PVA dehydrogenase, suggesting that the cytochrome c is the physiological primary electron acceptor for the enzyme and that PVA dehydrogenation is linked with the respiratory chain in Sphingopyxis sp. 113P3 [PMID 18343342].

In Sphingopyxis sp. 113P3 the genes encoding oxidized polyvinylalcohol hydrolase (G-11879), polyvinyl alcohol dehydrogenase (cytochrome) (G-11878) and cytochrome c (cytC) are located in a single operon on a megaplasmid. The operon is constitutively expressed, although expression is enhanced by PVA [PMID 18214469].

Steps:
1. polyvinyl alcohol(n) + 2n oxidized c-type cytochrome => oxidized polyvinyl alcohol(n) + 2n reduced c-type cytochrome + 2n H+ (EC 1.1.2.6; RXN-11316)
   enzyme: polyvinyl alcohol dehydrogenase, encoded by Oeu062088.1, Oeu060927.1, Oeu000631.1
2. oxidized polyvinyl alcohol(n) + H2O => oxidized polyvinyl alcohol(n) + acetate (RXN-11317)
   no enzyme is linked to this step in the database

Genes (3): Oeu062088.1, Oeu060927.1, Oeu000631.1
